XMP biosynthesis via de novo pathway in Polynucleobacter arcticus

Class: Purine metabolism. Proteins placed by automatic annotation (unreviewed entries).

Sub-pathway: XMP from IMP
Step 1 of 1: IMP dehydrogenase (EC 1.1.1.205). Genes: guaB (DN92_07205, A0A6M9PFI4)
  IMP + NAD(+) + H2O = XMP + NADH + H(+) [RHEA:11708]
